Organism: Salmonella enterica subsp. enterica serovar Typhimurium str. 14028S. Proteins placed by automatic annotation (unreviewed entries).

Member: glutathione gamma-glutamate hydrolase (EC 3.4.19.13); gamma-glutamyltransferase (EC 2.3.2.2). Genes: ggt (STM14_4276, A0A0F6B816)
  an S-substituted glutathione + H2O = an S-substituted L-cysteinylglycine + L-glutamate [RHEA:59468]
  glutathione + H2O = L-cysteinylglycine + L-glutamate [RHEA:28807]
  an N-terminal (5-L-glutamyl)-[peptide] + an alpha-amino acid = 5-L-glutamyl amino acid + an N-terminal L-alpha-aminoacyl-[peptide] [RHEA:23904]

Pathway: glutathione metabolism (sulfur metabolism) in Salmonella enterica subsp. enterica serovar Typhimurium str. 14028S.
